Organism: Cladophialophora yegresii CBS 114405. Proteins placed by automatic annotation (unreviewed entries).

Member: very-long-chain (3R)-3-hydroxyacyl-CoA dehydratase (EC 4.2.1.134). Genes: A1O7_09007 (W9VV79)
  a very-long-chain (3R)-3-hydroxyacyl-CoA = a very-long-chain (2E)-enoyl-CoA + H2O [RHEA:45812]
Member: very-long-chain 3-oxoacyl-CoA reductase (EC 1.1.1.330). Genes: A1O7_05361 (W9VQW5)
  a very-long-chain (3R)-3-hydroxyacyl-CoA + NADP(+) = a very-long-chain 3-oxoacyl-CoA + NADPH + H(+) [RHEA:48680]

Pathway: fatty acid biosynthesis (lipid metabolism) in Cladophialophora yegresii CBS 114405.
